Taurine biosynthesis in Capitella teleta

Class: Organosulfur biosynthesis. Proteins placed by automatic annotation (unreviewed entries).

Sub-pathway: hypotaurine from L-cysteine
Step 1 of 2: cysteine dioxygenase (EC 1.13.11.20). Genes: CapteG77126 (R7THH5), CapteG108042 (R7UTQ0), CapteG221618 (R7V6V3)
  L-cysteine + O2 = 3-sulfino-L-alanine + H(+) [RHEA:20441]
